Lipid metabolism > glycerolipid biosynthesis > cardiolipin > cardiolipin synthase
Miscanthus sinensis, MapMan bin assignment (PLAZA 5.0)

Identifier: 5.2.8.1
Parent bin: Lipid metabolism > glycerolipid biosynthesis > cardiolipin

Genes assigned to this bin (2):
- Misin05G298700
- Misin06G291300
